EMBL GEMs Aromatoleum aromaticum EbN1: genome-scale metabolic model of Aromatoleum aromaticum EbN1
Built automatically with CarveMe from the RefSeq genome (Machado et al. 2018, PMID 30192979).

The model has 1851 reactions, 1332 metabolites and 859 genes. Metabolites by compartment: cytosol 881, periplasm 268, extracellular space 183.
The model file names no subsystems; reactions are grouped by the subsystem or pathway that their identifiers have in BiGG, VMH, KEGG or MetaCyc, so a group may be only a fragment of its pathway.

Subsystems (reactions, genes):
- Glycerophospholipid metabolism: 195, 27
- Exchange and demand reactions: 179, 0
- Transport, Inner Membrane: 144, 59
- Cofactor and Prosthetic Group Biosynthesis: 139, 123
- Transport, Outer Membrane Porin: 133, 5
- Cell Envelope Biosynthesis: 116, 50
- Nucleotide Salvage Pathway: 81, 48
- Alternate Carbon Metabolism: 65, 64
- Membrane Lipid Metabolism: 54, 44
- Lipopolysaccharide Biosynthesis / Recycling: 47, 28
- Transport: 42, 35
- Inorganic Ion Transport and Metabolism: 39, 24
- Transport, Outer Membrane: 32, 12
- Arginine and proline metabolism: 30, 31
- Murein Recycling: 27, 21
- Tyrosine, Tryptophan, and Phenylalanine Metabolism: 25, 31
- PHAs Metabolism: 24, 2
- Aromatic Compound degradation: 23, 30
- Reactions with no subsystem: 22, 17
- Glycolysis / Gluconeogenesis: 22, 29
- Purine and Pyrimidine Biosynthesis: 21, 21
- Oxidative Phosphorylation: 21, 39
- Methionine Metabolism: 18, 12
- Lysine metabolism: 17, 8
- Valine, leucine, and isoleucine metabolism: 17, 17
- Transport, extracellular: 17, 14
- Histidine metabolism: 14, 19
- Threonine and Lysine Metabolism: 13, 15
- Folate Metabolism: 13, 16
- Cysteine Metabolism: 12, 17
- Murein Biosynthesis: 12, 7
- Alanine and Aspartate Metabolism: 11, 12
- Citric Acid Cycle: 10, 15
- Membrane Metabolism: 10, 1
- Aromatic Compounds Degradation, B Ketoadipate pathway: 9, 2
- Nitrogen metabolism: 9, 4
- Pyruvate metabolism: 9, 13
- Amino acids and related molecules: 9, 4
- Pentose phosphate pathway: 8, 7
- Valine, leucine and isoleucine degradation: 7, 9
- Glycine and Serine Metabolism: 7, 9
- Anaplerotic Reactions: 7, 8
- Lipids: 6, 4
- Vitamins and Cofactor Biosynthesis: 6, 4
- Glutamate metabolism: 6, 6
- Carbohydrates and related molecules: 5, 3
- TCA cycle: 4, 7
- Amino Acid Metabolism: 4, 4
- Energy Metabolism: 4, 3
- Methylglyoxal Metabolism: 4, 3
- Fatty Acid Degradation: 3, 5
- Butanoate metabolism: 3, 2
- Lysine biosynthesis: 3, 2
- Sulfur metabolism: 3, 2
- Glycine, serine and threonine metabolism: 3, 6
- Pyrimidine metabolism: 3, 2
- Fatty acid activation: 3, 2
- Central Metabolism: 3, 5
- Glycine, serine, alanine, and threonine metabolism: 3, 2
- Propanoate metabolism: 2, 4
- Nucleotides and nucleic acids: 2, 1
- Purine synthesis: 2, 1
- Tryptophan metabolism: 2, 3
- Other Amino Acid Metabolism: 2, 1
- Putative Transporters: 2, 1
- Purine metabolism: 2, 1
- Folate biosynthesis: 2, 1
- Riboflavin metabolism: 2, 3
- Fatty Acid Metabolism: 2, 0
- Phosphate and sulfur: 2, 0
- Respiratory chain: 2, 3
- Glyoxylate and dicarboxylate metabolism: 2, 6
- Glutathione metabolism: 2, 3
- NAD Metabolism: 2, 1
- Biomass and maintenance functions: 2, 3
- Gluconeogenesis: 2, 2
- Benzoate degradation: 1, 5
- Urea cycle and metabolism of amino groups: 1, 1
- Aminosugars metabolism: 1, 0
- Carbohydrate Metabolism: 1, 0
- Pyruvate Met: 1, 1
- Thiamine metabolism: 1, 0
- Purine metabolism (De novo): 1, 2
- Stickland Reaction: 1, 1
- Redox Metabolism: 1, 2
- Ubiquinone Biosynthesis: 1, 1
- Transport, ABC system: 1, 0
- Alternate Carbon and Nitrogen source, Amines and Polyamines Metabolism: 1, 0
- UTP/CTP de novo Synthesis: 1, 0
- Phenylacetyl-CoA pathway: 1, 3
- Fatty acid synthesis: 1, 0
- Fructose and mannose metabolism: 1, 1
- Methane metabolism: 1, 3
- Wood Ljungadhl Pathway: 1, 1
- Membrane bioenergetics: 1, 0
- Glycerolipid metabolism: 1, 3
- Calvin cycle/Pentose phosphate pathway: 1, 1
- Tyrosine metabolism: 1, 2
- Terpenoid backbone biosynthesis: 1, 1
- Channel-type facilitator: 1, 4
- Starch and sucrose metabolism: 1, 1
- Polyprenyl Metabolism: 1, 1
- 1 2 Propanediol Catabolism: 1, 0
- Other: 1, 0
- Nitrite metabolism: 1, 1
- Aromatic Acid Breakdown: 1, 1
- Phenylalanine metabolism: 1, 5
- Respiration: 1, 1
- Pentose and glucuronate interconversions: 1, 0
- Nucleotides: 1, 2
- Glycogen and sucrose metabolism: 1, 1
- Alanine, aspartate and glutamate metabolism: 1, 1
- Oxidoreduction of electron transfer metabolites: 1, 1
- SUCC transport: 1, 1
- Cofactor and Prosthetic Group Metabolism: 1, 2
- Aminosugar metabolism: 1, 1
- Aromatic Compounds Degradation, Toluene Pathway: 1, 0

Biomass reaction Biomass reaction: 0.000215957 10-Formyltetrahydrofolate + 0.497466 L-Alanine + 0.000215957 S-Adenosyl-L-methionine + 0.286451 L-Arginine + 0.233442 L-Asparagine + 0.233442 L-Aspartate + 52.4155 ATP + 0.00504062 Calcium + 0.00504062 Chloride + 0.000557809 Coenzyme A + 9.68419e-05 Co2+ + 0.129292 CTP + 0.000686609 Cu2+ + 0.0886878 L-Cysteine + 0.0253397 DATP + 0.0261638 DCTP + 0.0261638 DGTP + 0.0253397 DTTP + 0.000215957 Flavin adenine dinucleotide oxidized + 0.00650293 Fe2+ + 0.00756142 Fe3+ + 0.254849 L-Glutamine + 0.254849 L-Glutamate + 0.59329 Glycine + 0.208303 GTP + 47.0666 H2O + 0.0917461 L-Histidine + 0.281354 L-Isoleucine + 0.189029 Potassium + 0.436303 L-Leucine + 0.332324 L-Lysine + 0.148832 L-Methionine + 0.00840103 Magnesium + 0.000215957 5,10-Methylenetetrahydrofolate + 0.000669178 Mn2+ + 9.68419e-05 Menaquinol 8 + 0.00177318 Nicotinamide adenine dinucleotide + 0.000432883 Nicotinamide adenine dinucleotide phosphate + 0.179414 L-Phenylalanine + 0.214074 L-Proline + 0.000215957 Pyridoxal 5'-phosphate + 0.000215957 Riboflavin + 0.208977 L-Serine + 0.004201 Sulfate + 0.000215957 5,6,7,8-Tetrahydrofolate + 0.000215957 Thiamine diphosphate + 0.245675 L-Threonine + 0.0550478 L-Tryptophan + 0.133541 L-Tyrosine + 0.0968419 Undecaprenyl-diphospho-N-acetylmuramoyl-(N-acetylglucosamine)-L-ala-D-glu-meso-2,6-diaminopimeloyl-D-ala-D-ala + 0.139553 UTP + 0.409798 L-Valine + 0.000330231 Zinc => 52.2462 ADP + 52.2462 H+ + 52.242 Phosphate + 0.749462 Diphosphate